Pathway: Glycerophospholipid metabolism - Methyloversatilis sp. RAC08
KEGG pathway metr00564
Organism: Methyloversatilis sp. RAC08 (Prokaryotes > Bacteria > Betaproteobacteria > Methyloversatilis)
Projected from a reference pathway through KEGG orthologs, so not all of it need apply to this organism.
Class: Metabolism > Lipid metabolism

Phosphatidylcholine (PC) biosynthesis, PE => PC (module M00091, complete in this genome):
1) Phosphatidylethanolamine => Phosphatidyl-N-methylethanolamine. S-Adenosyl-L-methionine + Phosphatidylethanolamine <=> S-Adenosyl-L-homocysteine + Phosphatidyl-N-methylethanolamine (R02056, EC 2.1.1.17). Catalysed by phosphatidylethanolamine/phosphatidyl-N-methylethanolamine N-methyltransferase: BSY238_2663.
2) Phosphatidyl-N-methylethanolamine => Phosphatidyl-N-dimethylethanolamine. S-Adenosyl-L-methionine + Phosphatidyl-N-methylethanolamine <=> S-Adenosyl-L-homocysteine + Phosphatidyl-N-dimethylethanolamine (R03424, EC 2.1.1.71). Catalysed by phosphatidylethanolamine/phosphatidyl-N-methylethanolamine N-methyltransferase: BSY238_2663.
3) Phosphatidyl-N-dimethylethanolamine => Phosphatidylcholine. S-Adenosyl-L-methionine + Phosphatidyl-N-dimethylethanolamine <=> S-Adenosyl-L-homocysteine + Phosphatidylcholine (R01320, EC 2.1.1.71). Catalysed by phosphatidylethanolamine/phosphatidyl-N-methylethanolamine N-methyltransferase: BSY238_2663.

Phosphatidylethanolamine (PE) biosynthesis, PA => PS => PE (module M00093, complete in this genome):
1) Phosphatidate => CDP-diacylglycerol. CTP + Phosphatidate <=> Diphosphate + CDP-diacylglycerol (R01799, EC 2.7.7.41). Catalysed by phosphatidate cytidylyltransferase: BSY238_175.
2) CDP-diacylglycerol => Phosphatidylserine. CDP-diacylglycerol + L-Serine <=> CMP + Phosphatidylserine (R01800, EC 2.7.8.8). Catalysed by CDP-diacylglycerol---serine O-phosphatidyltransferase: pssA (BSY238_2583).
3) Phosphatidylserine => Phosphatidylethanolamine. Phosphatidylserine <=> Phosphatidylethanolamine + CO2 (R02055, EC 4.1.1.65). Catalysed by phosphatidylserine decarboxylase: psd (BSY238_3555), psd (BSY238_854).

Further reactions:
* 1,2-Diacyl-sn-glycerol => Phosphatidate. ATP + 1,2-Diacyl-sn-glycerol <=> ADP + Phosphatidate (R02240, EC 2.7.1.107). Catalysed by diacylglycerol kinase (ATP): BSY238_2231.
* Phosphatidylcholine => 1-Acyl-sn-glycero-3-phosphocholine. Phosphatidylcholine + H2O <=> 1-Acyl-sn-glycero-3-phosphocholine + Fatty acid (R01315, EC 3.1.1.4). Catalysed by phospholipase A1/A2: BSY238_3514.
* Phosphatidylcholine => 2-Acyl-sn-glycero-3-phosphocholine. Phosphatidylcholine + H2O <=> 2-Acyl-sn-glycero-3-phosphocholine + Fatty acid (R01316, EC 3.1.1.32). Catalysed by phospholipase A1/A2: BSY238_3514.
* sn-Glycero-3-phosphocholine => sn-Glycerol 3-phosphate + Choline. sn-Glycero-3-phosphocholine + H2O <=> Choline + sn-Glycerol 3-phosphate (R01030, EC 3.1.4.46). Catalysed by glycerophosphoryl diester phosphodiesterase: BSY238_2650, BSY238_2651, BSY238_3272.
* sn-Glycerol 3-phosphate <=> Glycerone phosphate. sn-Glycerol 3-phosphate + NAD+ <=> Glycerone phosphate + NADH + H+ (R00842, EC 1.1.1.94). Catalysed by glycerol-3-phosphate dehydrogenase (NAD(P)+): BSY238_1476.
* 1-Acyl-sn-glycerol 3-phosphate => Phosphatidate. Phosphatidate + CoA <=> 1-Acyl-sn-glycerol 3-phosphate + Acyl-CoA (R02241, EC 2.3.1.51). Catalysed by 1-acyl-sn-glycerol-3-phosphate acyltransferase: BSY238_1723, BSY238_2262.
* sn-Glycerol 3-phosphate <=> Glycerone phosphate. sn-Glycerol 3-phosphate + NADP+ <=> Glycerone phosphate + NADPH + H+ (R00844, EC 1.1.1.94). Catalysed by glycerol-3-phosphate dehydrogenase (NAD(P)+): BSY238_1476.
* sn-Glycerol 3-phosphate <=> Glycerone phosphate. sn-Glycerol 3-phosphate + FAD <=> Glycerone phosphate + FADH2 (R00848, EC 1.1.5.3). Catalysed by glycerol-3-phosphate dehydrogenase: BSY238_1741.
* sn-Glycerol 3-phosphate => 1-Acyl-sn-glycerol 3-phosphate. Acyl phosphate + sn-Glycerol 3-phosphate <=> 1-Acyl-sn-glycerol 3-phosphate + Orthophosphate (R12241, EC 2.3.1.275). Catalysed by acyl phosphate:glycerol-3-phosphate acyltransferase: plsY (BSY238_2284).
* Phosphatidylserine => 2-Acyl-sn-glycero-3-phosphoserine. Phosphatidylserine + H2O <=> 2-Acyl-sn-glycero-3-phosphoserine + Fatty acid (R04034, EC 3.1.1.32). Catalysed by phospholipase A1/A2: BSY238_3514.
* Phosphatidylethanolamine => 1-Acyl-sn-glycero-3-phosphoethanolamine. Phosphatidylethanolamine + H2O <=> 1-Acyl-sn-glycero-3-phosphoethanolamine + Fatty acid (R02053, EC 3.1.1.4). Catalysed by phospholipase A1/A2: BSY238_3514.
* sn-Glycero-3-phosphoethanolamine => Ethanolamine + sn-Glycerol 3-phosphate. sn-Glycero-3-phosphoethanolamine + H2O <=> Ethanolamine + sn-Glycerol 3-phosphate (R01470, EC 3.1.4.46). Catalysed by glycerophosphoryl diester phosphodiesterase: BSY238_2650, BSY238_2651, BSY238_3272.
* Phosphatidylethanolamine => 2-Acyl-sn-glycero-3-phosphoethanolamine. Phosphatidylethanolamine + H2O <=> 2-Acyl-sn-glycero-3-phosphoethanolamine + Fatty acid (R02054, EC 3.1.1.32). Catalysed by phospholipase A1/A2: BSY238_3514.
* CDP-diacylglycerol => Phosphatidylglycerophosphate. CDP-diacylglycerol + sn-Glycerol 3-phosphate <=> CMP + Phosphatidylglycerophosphate (R01801, EC 2.7.8.5). Catalysed by CDP-diacylglycerol---glycerol-3-phosphate 3-phosphatidyltransferase: pgsA (BSY238_3439).
* Phosphatidylglycerol => Cardiolipin. 2 Phosphatidylglycerol <=> Cardiolipin + Glycerol (R07390, EC 2.7.8.-). Catalysed by cardiolipin synthase A/B: family.

Other genes on the map:
* BSY238_1622: phosphatidylglycerophosphatase
* BSY238_1006: phospholipase

Modules complete in this genome:
* Phosphatidylcholine (PC) biosynthesis, PE => PC (M00091)
* Phosphatidylethanolamine (PE) biosynthesis, PA => PS => PE (M00093)
